One subsystem of EMBL GEMs Salinivibrio proteolyticus DSM 19052, a genome-scale metabolic model of Salinivibrio proteolyticus DSM 19052: 21 reactions and 17 genes.
The model file names no subsystems; reactions are grouped by the subsystem or pathway that their identifiers have in BiGG, VMH, KEGG or MetaCyc, so a group may be only a fragment of its pathway.

1. Homoserine O trans acetylase, EC 2.3.1.31
   Acetyl-CoA + L-Homoserine <=> CoA + O Acetyl L homoserine  (cytosol)

2. O acetylhomoserine  thiol  lyase, EC 2.5.1.49
   Hydrogen sulfide + O Acetyl L homoserine => Acetate + H+ + L-Homocysteine  (cytosol)
   Genes: WP_077662614.1

3. Homocysteine S-methyltransferase, EC 2.1.1.10
   S-Adenosyl-L-methionine + L-Homocysteine => S-Adenosyl-L-homocysteine + H+ + L-Methionine  (cytosol)
   Genes: WP_077674447.1

4. S-adenosylhomocysteine nucleosidase, EC 3.2.2.9
   S-Adenosyl-L-homocysteine + H2O => Adenine + S-Ribosyl-L-homocysteine  (cytosol)
   Genes: WP_077675003.1 or WP_077675192.1

5. S-ribosylhomocysteine cleavage enzyme, EC 4.4.1.21
   S-Ribosyl-L-homocysteine => 4,5-dihydroxy-2,3-pentanedione + L-Homocysteine  (cytosol)
   Genes: WP_077675052.1

6. 4,5-dihydroxy-2,3-pentanedione cyclization (spontaneous)
   4,5-dihydroxy-2,3-pentanedione => (2R,4S)-2-methyl-2,4-dihydroxydihydrofuran-3-one  (cytosol)
   Genes: none (spontaneous)

7. (2R,4S)-2-methyl-2,3,3,4-tetrahydroxytetrahydrofuran synthesis (spontaneous)
   H2O + (2R,4S)-2-methyl-2,4-dihydroxydihydrofuran-3-one => (2R,4S)-2-methyl-2,3,3,4-tetrahydroxytetrahydrofuran  (cytosol)
   Genes: none (spontaneous)

8. Methionine synthase, EC 2.1.1.13
   5-Methyltetrahydrofolate + L-Homocysteine => H+ + L-Methionine + 5,6,7,8-Tetrahydrofolate  (cytosol)
   Genes: WP_077675097.1 or WP_077676225.1

9. Methionine adenosyltransferase, EC 2.5.1.6
   ATP + H2O + L-Methionine => S-Adenosyl-L-methionine + Phosphate + Diphosphate  (cytosol)
   Genes: WP_077675128.1

10. Methionine oxidation (spontaneous)
   Hydrogen peroxide + L-Methionine => H2O + L-Methionine Sulfoxide  (cytosol)
   Genes: none (spontaneous)

11. L-methionine-S-oxide reductase, EC 1.8.4.14
   L-Methionine Sulfoxide + Reduced thioredoxin => H2O + L-Methionine + Oxidized thioredoxin  (cytosol)
   Genes: WP_077676174.1 or (WP_069590219.1 and WP_077674654.1) or (WP_077674654.1 and WP_077675396.1)

12. Methionine oxidation 2 (spontaneous)
   Hydrogen peroxide + L-Methionine => H2O + L-methionine-R-sulfoxide  (cytosol)
   Genes: none (spontaneous)

13. L-methionine-R-sulfoxide reductase, EC 1.8.4.14
   L-methionine-R-sulfoxide + Reduced thioredoxin => H2O + L-Methionine + Oxidized thioredoxin  (cytosol)
   Genes: WP_077676174.1 or (WP_069590219.1 and WP_077676050.1) or (WP_077675396.1 and WP_077676050.1)

14. METS, EC 2.1.1.13
   5-Methyltetrahydrofolate + L-Homocysteine => L-Methionine + 5,6,7,8-Tetrahydrofolate  (cytosol)
   Genes: WP_077675097.1 or WP_077676225.1

15. Metb1, EC 2.5.1.48
   L-Cysteine + O Acetyl L homoserine => Acetate + L-Cystathionine + H+  (cytosol)

16. Cystathionine g lyase, EC 4.4.1.1
   L-Cystathionine + H2O => 2-Oxobutanoate + L-Cysteine + Ammonium  (cytosol)
   Genes: WP_077674410.1

17. O-succinylhomoserine lyase (L-cysteine), EC 2.5.1.48
   L-Cysteine + O-Succinyl-L-homoserine => L-Cystathionine + H+ + Succinate  (cytosol)
   Genes: WP_077662611.1 or WP_077674410.1

18. Cystathionine b-lyase, EC 4.4.1.8
   L-Cystathionine + H2O => L-Homocysteine + Ammonium + Pyruvate  (cytosol)
   Genes: WP_077676201.1

19. Homoserine O-succinyltransferase, EC 2.3.1.46
   L-Homoserine + Succinyl-CoA => CoA + O-Succinyl-L-homoserine  (cytosol)
   Genes: WP_077676224.1

20. O-succinylhomoserine lyase (H2S), EC 2.5.1.48
   Hydrogen sulfide + O-Succinyl-L-homoserine => H+ + L-Homocysteine + Succinate  (cytosol)
   Genes: WP_077674410.1

21. O succinylhomoserine lyase  elimination   reversible, EC 4.2.99.9
   H2O + O-Succinyl-L-homoserine => 2-Oxobutanoate + H+ + Ammonium + Succinate  (cytosol)
   Genes: WP_077674410.1

Subsystem: Methionine Metabolism